3,4-dihydroxybenzoate biosynthesis in Venturia effusa

Class: Aromatic compound metabolism. Proteins placed by automatic annotation (unreviewed entries).

Sub-pathway: 3,4-dihydroxybenzoate from 3-dehydroquinate
Step 1 of 2: 3-dehydroquinate dehydratase (EC 4.2.1.10). Genes: qutE (FKW77_007763, A0A517LJ62)
  3-dehydroquinate = 3-dehydroshikimate + H2O [RHEA:21096]
